L-histidine biosynthesis

Organism: Hordeum vulgare subsp. vulgare
Source: BarleyCyc enzyme list, placed on PMN pathways by enzyme name (computationally predicted pathway/genome database)

Reaction steps:
1. ATP + 5-phospho-α-D-ribose 1-diphosphate <=> 1-(5-phospho-β-D-ribosyl)-ATP + diphosphate (EC 2.4.2.17; ATPPHOSPHORIBOSYLTRANS-RXN)
   enzyme: ATP phosphoribosyltransferase, encoded by HORVU.MOREX.r3.4HG0409260
2. 1-(5-phospho-β-D-ribosyl)-ATP + H2O => 1-(5-phospho-β-D-ribosyl)-AMP + diphosphate + H+ (EC 3.6.1.31; HISTPRATPHYD-RXN)
   enzyme: phosphoribosyl-ATP pyrophosphatase, encoded by HORVU.MOREX.r3.3HG0257140
3. 1-(5-phospho-β-D-ribosyl)-AMP + H2O => 1-(5-phospho-β-D-ribosyl)-5-[(5-phosphoribosylamino)methylideneamino]imidazole-4-carboxamide (EC 3.5.4.19; HISTCYCLOHYD-RXN)
   enzyme: phosphoribosyl-AMP cyclohydrolase, encoded by HORVU.MOREX.r3.3HG0257140
4. 1-(5-phospho-β-D-ribosyl)-5-[(5-phosphoribosylamino)methylideneamino]imidazole-4-carboxamide => phosphoribulosylformimino-AICAR-phosphate (EC 5.3.1.16; PRIBFAICARPISOM-RXN)
   enzyme: 1-(5-phosphoribosyl)-5-[(5-phosphoribosylamino)methylideneamino]imidazole-4-carboxamide isomerase, encoded by HORVU.MOREX.r3.1HG0063530
5. phosphoribulosylformimino-AICAR-phosphate + L-glutamine => H+ + L-glutamate + D-erythro-1-(imidazol-4-yl)-glycerol 3-phosphate + 5-amino-1-(5-phospho-D-ribosyl)imidazole-4-carboxamide (EC 4.3.2.10; GLUTAMIDOTRANS-RXN)
   enzyme: imidazole glycerol phosphate synthase, encoded by HORVU.MOREX.r3.4HG0390930
6. D-erythro-1-(imidazol-4-yl)-glycerol 3-phosphate => 3-(imidazol-4-yl)-2-oxopropyl phosphate + H2O (EC 4.2.1.19; IMIDPHOSDEHYD-RXN)
   enzyme: imidazoleglycerol-phosphate dehydratase, encoded by HORVU.MOREX.r3.2HG0195640, HORVU.MOREX.r3.2HG0111060
7. 3-(imidazol-4-yl)-2-oxopropyl phosphate + L-glutamate <=> L-histidinol phosphate + 2-oxoglutarate (EC 2.6.1.9; HISTAMINOTRANS-RXN)
   enzyme: histidinol-phosphate aminotransferase, encoded by HORVU.MOREX.r3.6HG0608110
8. L-histidinol phosphate + H2O => histidinol + phosphate (EC 3.1.3.15; HISTIDPHOS-RXN; location: periplasm (sensu Gram-negative Bacteria), cytosol)
   enzyme: histidinol-phosphatase, encoded by HORVU.MOREX.r3.3HG0254640
9. histidinol + NAD+ <=> H+ + histidinal + NADH (EC 1.1.1.23; HISTOLDEHYD-RXN)
   enzyme: Histidinol dehydrogenase, encoded by HORVU.MOREX.r3.2HG0165510
10. histidinal + NAD+ + H2O => 2 H+ + L-histidine + NADH (EC 1.1.1.23; HISTALDEHYD-RXN)
   no enzyme is linked to this step in the database

Genes (9): HORVU.MOREX.r3.4HG0409260, HORVU.MOREX.r3.3HG0257140, HORVU.MOREX.r3.1HG0063530, HORVU.MOREX.r3.4HG0390930, HORVU.MOREX.r3.2HG0195640, HORVU.MOREX.r3.2HG0111060, HORVU.MOREX.r3.6HG0608110, HORVU.MOREX.r3.3HG0254640, HORVU.MOREX.r3.2HG0165510

Identifier: HISTSYN-PWY
Pathway class: L-histidine Biosynthesis
Linked pathways: 5-amino-1-(5-phospho-D-ribosyl)imidazole-4-carboxamide -> Inosine-5'-phosphate Biosynthesis; 5-phospho-α-D-ribose 1-diphosphate -> PRPP biosynthesis
Evidence in the reference record: experimental

Summary (from the reference record of this pathway):
The pathway in plants is essentially the same as that operating in microorganisms. However, there are a few noteworthy differences between the plant enzymes and the microbial enzymes: 1) the second and third steps are catalyzed by a single bifunctional enzyme in plants. 2) the fifth step, conversion of phosphoribulosylformimino-AICAR-phosphate (BBM III) to D-erythro-1-(imidazol-4-yl)-glycerol 3-phosphate (IGP) and 5-amino-1-(5-phospho-D-ribosyl)imidazole-4-carboxamide (AICAR), requires two catalytic functions, including the transfer of an amide from L-glutamine, and a cyclization reaction. In prokaryotes, these two catalytic activities are encoded by two genes whose proteins form a complex. In yeast and plants, this conversion is catalyzed by a bifunctional enzyme. 3) like the yeast enzyme but unlike the E. coli enzyme, the plant imidazoleglycerol-phosphate dehydratase is a monofunctional enzyme lacking the histidinol phosphatase activity. In all organisms operating the pathway, the enzyme catalyzing the first step is feedback-inhibited by L-histidine. In plants, the entire pathway is located inside the chloroplast. Plant histidine biosynthesis has been recently reviewed in [PMID 16547652]. The overall level of histidine present in Arabidopsis plants seems to be controlled by the activity of the first enzyme in the pathway because overexpression of either AT1G58080 or AT1G09795 increases the total free histidine content measured in the rosette leaves of Arabidopsis plants. Meanwhile, overexpression of seven downstream genes in the pathway fails to increase the histidine levels [PMID 19486323].
